# Valine, leucine and isoleucine degradation - Paracoccus contaminans
KEGG pathway pcon00280
Organism: Paracoccus contaminans (Prokaryotes > Bacteria > Alphaproteobacteria > Paracoccus)
The steps and any description are KEGG's general ones. This genome's genes are matched to them by orthology.
Class: Metabolism > Amino acid metabolism

[Propanoyl-CoA metabolism, propanoyl-CoA => succinyl-CoA (module M00741, complete in this genome)]
(1) Propanoyl-CoA => (S)-Methylmalonyl-CoA. ATP + Propanoyl-CoA + HCO3- <=> ADP + Orthophosphate + (S)-Methylmalonyl-CoA (R01859, EC 6.4.1.3). Catalysed by propionyl-CoA carboxylase alpha subunit: B0A89_13680; propionyl-CoA carboxylase beta subunit: B0A89_13655.
(2) (S)-Methylmalonyl-CoA <=> (R)-Methylmalonyl-CoA. (R)-Methylmalonyl-CoA <=> (S)-Methylmalonyl-CoA (R02765, EC 5.1.99.1). Catalysed by methylmalonyl-CoA/ethylmalonyl-CoA epimerase: B0A89_10325.
(3) (R)-Methylmalonyl-CoA <=> Succinyl-CoA (R00833, EC 5.4.99.2). Catalysed by methylmalonyl-CoA mutase: B0A89_13690.

[Leucine degradation, leucine => acetoacetate + acetyl-CoA (module M00036, partly present)]
(1) L-Leucine <=> 4-Methyl-2-oxopentanoate. L-Leucine + 2-Oxoglutarate <=> 4-Methyl-2-oxopentanoate + L-Glutamate (R01090, EC 2.6.1.42). Catalysed by branched-chain amino acid aminotransferase: B0A89_03575.
(2) 4-Methyl-2-oxopentanoate + Enzyme N6-(lipoyl)lysine => [Dihydrolipoyllysine-residue (2-methylpropanoyl)transferase] S-(3-methylbutanoyl)dihydrolipoyllysine. Reaction R07601 then R07602. No gene is listed for this step.
(3) [Dihydrolipoyllysine-residue (2-methylpropanoyl)transferase] S-(3-methylbutanoyl)dihydrolipoyllysine => 3-Methylbutanoyl-CoA + Enzyme N6-(dihydrolipoyl)lysine. Reaction R04097. No gene is listed for this step.
(4) Enzyme N6-(dihydrolipoyl)lysine => Enzyme N6-(lipoyl)lysine. Enzyme N6-(dihydrolipoyl)lysine + NAD+ <=> Enzyme N6-(lipoyl)lysine + NADH + H+ (R07618, EC 1.8.1.4). Catalysed by dihydrolipoyl dehydrogenase: B0A89_00625, B0A89_08670.
(5) From the product of step 3: 3-Methylbutanoyl-CoA => 3-Methylcrotonyl-CoA. 3-Methylbutanoyl-CoA + FAD <=> 3-Methylcrotonyl-CoA + FADH2 (R04095, EC 1.3.8.4). Catalysed by isovaleryl-CoA dehydrogenase: B0A89_11190.
(6) 3-Methylcrotonyl-CoA => 3-Methylglutaconyl-CoA. ATP + 3-Methylcrotonyl-CoA + HCO3- <=> ADP + Orthophosphate + 3-Methylglutaconyl-CoA (R04138, EC 6.4.1.4). Catalysed by 3-methylcrotonyl-CoA carboxylase alpha subunit: B0A89_11210; 3-methylcrotonyl-CoA carboxylase beta subunit: B0A89_11205.
(7) 3-Methylglutaconyl-CoA <=> (S)-3-Hydroxy-3-methylglutaryl-CoA. (S)-3-Hydroxy-3-methylglutaryl-CoA <=> 3-Methylglutaconyl-CoA + H2O (R02085, EC 4.2.1.18). Catalysed by methylglutaconyl-CoA hydratase: B0A89_11225.
(8) (S)-3-Hydroxy-3-methylglutaryl-CoA => Acetoacetate. (S)-3-Hydroxy-3-methylglutaryl-CoA <=> Acetyl-CoA + Acetoacetate (R01360, EC 4.1.3.4). Catalysed by hydroxymethylglutaryl-CoA lyase: B0A89_11220.

[Further reactions]
2-Methylbut-2-enoyl-CoA => (2S,3S)-3-Hydroxy-2-methylbutanoyl-CoA. (2S,3S)-3-Hydroxy-2-methylbutanoyl-CoA <=> 2-Methylbut-2-enoyl-CoA + H2O (R04204, EC 4.2.1.17). Catalysed by 3-hydroxyacyl-CoA dehydrogenase / enoyl-CoA hydratase / 3-hydroxybutyryl-CoA epimerase: B0A89_09645.
(2S,3S)-3-Hydroxy-2-methylbutanoyl-CoA <=> 2-Methylacetoacetyl-CoA. (2S,3S)-3-Hydroxy-2-methylbutanoyl-CoA + NAD+ <=> 2-Methylacetoacetyl-CoA + NADH + H+ (R04203, EC 1.1.1.35). Catalysed by 3-hydroxyacyl-CoA dehydrogenase / enoyl-CoA hydratase / 3-hydroxybutyryl-CoA epimerase: B0A89_09645.
Acetyl-CoA <=> Acetoacetyl-CoA. 2 Acetyl-CoA <=> CoA + Acetoacetyl-CoA (R00238, EC 2.3.1.9). Catalysed by acetyl-CoA C-acetyltransferase: B0A89_08010, B0A89_09655, B0A89_14365.
2-Methylprop-2-enoyl-CoA => (S)-3-Hydroxyisobutyryl-CoA. 2-Methylprop-2-enoyl-CoA + H2O <=> (S)-3-Hydroxyisobutyryl-CoA (R04224, EC 4.2.1.17). Catalysed by 3-hydroxyacyl-CoA dehydrogenase / enoyl-CoA hydratase / 3-hydroxybutyryl-CoA epimerase: B0A89_09645.
(S)-3-Hydroxyisobutyrate <=> (S)-Methylmalonate semialdehyde. (S)-3-Hydroxyisobutyrate + NAD+ <=> (S)-Methylmalonate semialdehyde + NADH + H+ (R05066, EC 1.1.1.31). Catalysed by 3-hydroxyisobutyrate dehydrogenase: B0A89_02185.
(S)-Methylmalonate semialdehyde => Methylmalonate. (S)-Methylmalonate semialdehyde + NAD+ + H2O <=> Methylmalonate + NADH + H+ (R03869, EC 1.2.1.3). Catalysed by aldehyde dehydrogenase (NAD+): B0A89_04770, B0A89_07585, B0A89_14290.
3-Methylcrotonyl-CoA <=> 3-Hydroxyisovaleryl-CoA. 3-Hydroxyisovaleryl-CoA <=> 3-Methylcrotonyl-CoA + H2O (R04137, EC 4.2.1.17). Catalysed by 3-hydroxyacyl-CoA dehydrogenase / enoyl-CoA hydratase / 3-hydroxybutyryl-CoA epimerase: B0A89_09645.
Acetoacetate <=> Acetoacetyl-CoA. Succinyl-CoA + Acetoacetate <=> Succinate + Acetoacetyl-CoA (R00410, EC 2.8.3.5). Catalysed by 3-oxoacid CoA-transferase subunit A: B0A89_03820; 3-oxoacid CoA-transferase subunit B: B0A89_03815.
L-Valine <=> 3-Methyl-2-oxobutanoic acid. L-Valine + 2-Oxoglutarate <=> 3-Methyl-2-oxobutanoic acid + L-Glutamate (R01214, EC 2.6.1.42). Catalysed by branched-chain amino acid aminotransferase: B0A89_03575.
2-Methyl-3-oxopropanoate => Propanoyl-CoA. 2-Methyl-3-oxopropanoate + CoA + NAD+ <=> Propanoyl-CoA + CO2 + NADH + H+ (R00922, EC 1.2.1.27). Catalysed by malonate-semialdehyde dehydrogenase (acetylating) / methylmalonate-semialdehyde dehydrogenase: B0A89_02170.
L-Isoleucine <=> (S)-3-Methyl-2-oxopentanoic acid. L-Isoleucine + 2-Oxoglutarate <=> (S)-3-Methyl-2-oxopentanoic acid + L-Glutamate (R02199, EC 2.6.1.42). Catalysed by branched-chain amino acid aminotransferase: B0A89_03575.

[Other genes on the map]
B0A89_11630: oxidoreductase

[Modules complete in this genome]
Propanoyl-CoA metabolism, propanoyl-CoA => succinyl-CoA (M00741)
